MapMan bin: Protein modification > phosphorylation > TKL protein kinase superfamily > protein kinase (LRR-IV)
Species: Daucus carota
Database: MapMan bin assignment (PLAZA 5.0)
Identifier: 18.4.1.4
Parent bin: Protein modification > phosphorylation > TKL protein kinase superfamily

Genes assigned to this bin (4):
- DCAR_000855
- DCAR_006802
- DCAR_006864
- DCAR_014615
